Organism: Brassica napus
Source: MapMan bin assignment (PLAZA 5.0)

Genes assigned to this bin (4):
C03p73170 A09p39040 C05p25470 A08p26790

MapMan bin: Amino acid metabolism > biosynthesis > shikimate family > tryptophan > anthranilate synthase heterodimer > subunit beta
Identifier: 4.1.5.3.1.2
Parent bin: Amino acid metabolism > biosynthesis > shikimate family > tryptophan > anthranilate synthase heterodimer
